# Biotin metabolism - Paraburkholderia aromaticivorans
KEGG pathway parb00780
Organism: Paraburkholderia aromaticivorans (Prokaryotes > Bacteria > Betaproteobacteria > Paraburkholderia)
Projected from a reference pathway through KEGG orthologs, so not all of it need apply to this organism.
Class: Metabolism > Metabolism of cofactors and vitamins

[Biotin biosynthesis, pimeloyl-ACP/CoA => biotin (module M00123, complete in this genome)]
Step 1: Pimeloyl-[acyl-carrier protein] => 8-Amino-7-oxononanoate. Pimeloyl-[acyl-carrier protein] + L-Alanine <=> 8-Amino-7-oxononanoate + Acyl-carrier protein + CO2 (R10124, EC 2.3.1.47). Catalysed by 8-amino-7-oxononanoate synthase: bioF (CJU94_04285).
Step 2: New starting compound: Pimeloyl-CoA => 8-Amino-7-oxononanoate. Pimeloyl-CoA + L-Alanine <=> 8-Amino-7-oxononanoate + CoA + CO2 (R03210, EC 2.3.1.47). Catalysed by 8-amino-7-oxononanoate synthase: bioF.
Step 3: 8-Amino-7-oxononanoate => 7,8-Diaminononanoate. S-Adenosyl-L-methionine + 8-Amino-7-oxononanoate <=> S-Adenosyl-4-methylthio-2-oxobutanoate + 7,8-Diaminononanoate (R03231, EC 2.6.1.62). Catalysed by adenosylmethionine---8-amino-7-oxononanoate aminotransferase: CJU94_04280.
Step 4: 7,8-Diaminononanoate => Dethiobiotin. ATP + 7,8-Diaminononanoate + CO2 <=> ADP + Orthophosphate + Dethiobiotin (R03182, EC 6.3.3.3). Catalysed by dethiobiotin synthetase: bioD (CJU94_04290).
Step 5: Dethiobiotin => Biotin. Dethiobiotin + Sulfur donor + 2 S-Adenosyl-L-methionine + 2 e- + 2 H+ <=> Biotin + 2 L-Methionine + 2 5'-Deoxyadenosine (R01078, EC 2.8.1.6). Catalysed by biotin synthase: bioB (CJU94_04295).

[Pimeloyl-ACP biosynthesis, BioC-BioH pathway, malonyl-ACP => pimeloyl-ACP (module M00572, partly present)]
Step 1: Malonyl-[acyl-carrier protein] => Malonyl-[acp] methyl ester. S-Adenosyl-L-methionine + Malonyl-[acyl-carrier protein] <=> S-Adenosyl-L-homocysteine + Malonyl-[acp] methyl ester (R09543, EC 2.1.1.197). Catalysed by malonyl-CoA O-methyltransferase: CJU94_03855.
Step 2: Malonyl-[acp] methyl ester => 3-Ketoglutaryl-[acp] methyl ester. Malonyl-[acp] methyl ester + Malonyl-[acyl-carrier protein] <=> 3-Ketoglutaryl-[acp] methyl ester + CO2 + Acyl-carrier protein (R10115, EC 2.3.1.179, 2.3.1.41). Catalysed by 3-oxoacyl-[acyl-carrier-protein] synthase I: CJU94_09690, CJU94_09710; 3-oxoacyl-[acyl-carrier-protein] synthase II: fabF (CJU94_10400), CJU94_09705.
Step 3: 3-Ketoglutaryl-[acp] methyl ester => 3-Hydroxyglutaryl-[acp] methyl ester. 3-Ketoglutaryl-[acp] methyl ester + NADPH + H+ <=> 3-Hydroxyglutaryl-[acp] methyl ester + NADP+ (R10116, EC 1.1.1.100). Catalysed by 3-oxoacyl-[acyl-carrier protein] reductase: CJU94_18750, CJU94_16745, CJU94_29840, CJU94_17950, CJU94_39925, CJU94_39930, CJU94_14525, CJU94_14605, fabG (CJU94_00805), fabG (CJU94_10390), CJU94_09700.
Step 4: 3-Hydroxyglutaryl-[acp] methyl ester => Enoylglutaryl-[acp] methyl ester. 3-Hydroxyglutaryl-[acp] methyl ester <=> Enoylglutaryl-[acp] methyl ester + H2O (R10117, EC 4.2.1.59). Catalysed by 3-hydroxyacyl-[acyl-carrier-protein] dehydratase: fabZ (CJU94_33225), fabZ (CJU94_12920).
Step 5: Enoylglutaryl-[acp] methyl ester => Glutaryl-[acp] methyl ester. Enoylglutaryl-[acp] methyl ester + NADPH + H+ <=> Glutaryl-[acp] methyl ester + NADP+ (R10118, EC 1.3.1.10). Catalysed by enoyl-[acyl-carrier protein] reductase I: CJU94_12615, CJU94_27595, CJU94_15695.
Step 6: Glutaryl-[acp] methyl ester => 3-Ketopimeloyl-[acp] methyl ester. Glutaryl-[acp] methyl ester + Malonyl-[acyl-carrier protein] <=> 3-Ketopimeloyl-[acp] methyl ester + CO2 + Acyl-carrier protein (R10119, EC 2.3.1.179, 2.3.1.41). Catalysed by 3-oxoacyl-[acyl-carrier-protein] synthase I: CJU94_09690, CJU94_09710; 3-oxoacyl-[acyl-carrier-protein] synthase II: fabF, CJU94_09705.
Step 7: 3-Ketopimeloyl-[acp] methyl ester => 3-Hydroxypimeloyl-[acp] methyl ester. 3-Ketopimeloyl-[acp] methyl ester + NADPH + H+ <=> 3-Hydroxypimeloyl-[acp] methyl ester + NADP+ (R10120, EC 1.1.1.100). Catalysed by 3-oxoacyl-[acyl-carrier protein] reductase: CJU94_18750, CJU94_16745, CJU94_29840, CJU94_17950, CJU94_39925, CJU94_39930, CJU94_14525, CJU94_14605, fabG, CJU94_09700.
Step 8: 3-Hydroxypimeloyl-[acp] methyl ester => Enoylpimeloyl-[acp] methyl ester. 3-Hydroxypimeloyl-[acp] methyl ester <=> Enoylpimeloyl-[acp] methyl ester + H2O (R10121, EC 4.2.1.59). Catalysed by 3-hydroxyacyl-[acyl-carrier-protein] dehydratase: fabZ.
Step 9: Enoylpimeloyl-[acp] methyl ester => Pimeloyl-[acyl-carrier protein] methyl ester. Enoylpimeloyl-[acp] methyl ester + NADPH + H+ <=> Pimeloyl-[acyl-carrier protein] methyl ester + NADP+ (R10122, EC 1.3.1.10). Catalysed by enoyl-[acyl-carrier protein] reductase I: CJU94_12615, CJU94_27595, CJU94_15695.
Step 10: Pimeloyl-[acyl-carrier protein] methyl ester => Pimeloyl-[acyl-carrier protein]. Reaction R09725. No gene is listed for this step.

[Further reactions]
  8-Amino-7-(carboxyamino)nonanoate => Dethiobiotin. 8-Amino-7-(carboxyamino)nonanoate + ATP <=> Dethiobiotin + ADP + Orthophosphate (R12934, EC 6.3.3.3). Catalysed by dethiobiotin synthetase: bioD.
  Biotin => Biotinyl-5'-AMP. ATP + Biotin <=> Diphosphate + Biotinyl-5'-AMP (R01074, EC 6.3.4.15). Catalysed by BirA family transcriptional regulator, biotin operon repressor / biotin---[acetyl-CoA-carboxylase] ligase: CJU94_04110.
  Biotinyl-5'-AMP => Holo-[carboxylase]. Biotinyl-5'-AMP + Apo-[carboxylase] <=> AMP + Holo-[carboxylase] (R05145, EC 6.3.4.15). Catalysed by BirA family transcriptional regulator, biotin operon repressor / biotin---[acetyl-CoA-carboxylase] ligase: CJU94_04110.

[Modules complete in this genome]
  Biotin biosynthesis, pimeloyl-ACP/CoA => biotin (M00123)
